Pathway: Mitophagy - yeast - Mycosarcoma maydis
KEGG pathway uma04139
Organism: Mycosarcoma maydis (Eukaryotes > Fungi > Basidiomycetes > Ustilaginomycetes)
The steps and any description are KEGG's general ones. This genome's genes are matched to them by orthology.
Only part of this genome's gene assignments is listed here.
Class: Cellular Processes > Transport and catabolism

[Interactions and regulation (reference wiring, genes placed by orthology)]
* Sirolimus (JAN/USAN/INN) is linked to UMAG_03216 [MTOR] (relation type not given).
* UMAG_03216 [MTOR] activates UMAG_11043 [SNRPD3].
* UMAG_15023 [PRKCA] activates UMAG_01662 [BCK1] by phosphorylation.
* UMAG_01662 [BCK1] activates UMAG_10855 [MKK1_2] by phosphorylation.
* UMAG_10855 [MKK1_2] activates UMAG_10107 [MAPK7] by phosphorylation.
* UMAG_15092 [PBS2] activates UMAG_02357 [P38] by phosphorylation.
* UMAG_02357 [P38] indirectly activates UMAG_01180 [CSNK2A].
* UMAG_05378 [DNM1L] activates UMAG_03341 [ATG11].

[Genes]
* UMAG_03809: hypothetical protein [K00889; EC 2.7.1.68]
* UMAG_11745: hypothetical protein [K02332; EC 2.7.7.7]
* UMAG_15023: putative protein kinase C [K02677; EC 2.7.11.13]
* UMAG_01180: putative casein kinase 2 catalytic subunit CKA2 [K03097; EC 2.7.11.1]
* UMAG_02357: putative mitogen-activated protein kinase HOG1 [K04441; EC 2.7.11.24]
* UMAG_10107: putative mitogen-activated serine/threonine-protein kinase SLT2 [K04464; EC 2.7.11.24]
* UMAG_03216: putative 1-phosphatidylinositol 3-kinase [K07203; EC 2.7.11.1]
* UMAG_06363: hypothetical protein [K08269; EC 2.7.11.1]
* UMAG_10855: hypothetical protein [K08294; EC 2.7.12.2]
* UMAG_03341: hypothetical protein [K08330]
* UMAG_11043: hypothetical protein [K11088]
* UMAG_15092: putative mitogen-activated protein kinase kinase [K11227; EC 2.7.12.2]
* UMAG_01662: hypothetical protein [K11229; EC 2.7.11.25]
* UMAG_03777: hypothetical protein [K11841; EC 3.4.19.12]
* UMAG_05378: dynamin-related GTPase DNM1 [K17065; EC 3.6.5.5]
* UMAG_10338: hypothetical protein [K17800]
* UMAG_04819: hypothetical protein [K19708; EC 3.1.3.16, 3.1.3.43]
